EMBL GEMs Planktothrix agardhii NIVA CYA 126 8: Transport, Outer Membrane
Organism: Planktothrix agardhii NIVA CYA 126 8
11 reactions and 1 gene.
The model file names no subsystems; reactions are grouped by the subsystem or pathway that their identifiers have in BiGG, VMH, KEGG or MetaCyc, so a group may be only a fragment of its pathway.

reaction | equation | compartment | EC | gene rule | PMID
3OXOADPt_ex: 3OXOADPt LPAREN ex RPAREN | 3-Oxoadipate [extracellular space] ⇌ 3-Oxoadipate [periplasm] | several | - | - | -
4HBZtex: 4-Hydroxybenzoate transport (extracellular) | 4-Hydroxybenzoate [extracellular space] ⇌ 4-Hydroxybenzoate [periplasm] | several | - | WP_026788532.1 | -
ASO4tex: Arsenate transporter (extracellular to periplasm) | Arsenate [extracellular space] ⇌ Arsenate [periplasm] | several | - | WP_026788532.1 | -
GUAtex: Guanine transport via diffusion (extracellular to periplasm) | Guanine [extracellular space] ⇌ Guanine [periplasm] | several | - | WP_026788532.1 | -
HCO3tex: Bicarbonate transport via diffusion (extracellular to periplasm) | Bicarbonate [extracellular space] ⇌ Bicarbonate [periplasm] | several | - | - | -
IBTtex: Isobutyrate transport via diffusion (extracellular to periplasm) | Isobutyrate [extracellular space] ⇌ Isobutyrate [periplasm] | several | - | WP_026788532.1 | -
N2tex: Nitrogen exchange, diffusion (extra-organism to periplasm) | Nitrogen [extracellular space] ⇌ Nitrogen [periplasm] | several | - | WP_026788532.1 | -
OXFOtex: Oxalate:Formate antiporter (extracellular to periplasm) | Oxalate [extracellular space] ⇌ Oxalate [periplasm] | several | - | WP_026788532.1 | -
PHEMEtiex: Protoheme transport irreversible out via diffusion (periplasm to extracellular) | Protoheme [periplasm] → Protoheme [extracellular space] | several | - | - | -
SALCHS4FEtonex: Salmochelin S4 Fe III transport via ton system extracellular | H+ [periplasm] + Salmochelin-S4-Fe-III [extracellular space] → H+ [cytosol] + Salmochelin-S4-Fe-III [periplasm] | several | - | - | -
TOLtex: Toluene  outer membrane porin transport | Toluene [extracellular space] ⇌ Toluene [periplasm] | several | - | WP_026788532.1 | -